MapMan bin: Phytohormone action > gibberellin > biosynthesis > gibberellin 3-oxidase
Species: Panicum hallii
Database: MapMan bin assignment (PLAZA 5.0)
Identifier: 11.6.1.6
Parent bin: Phytohormone action > gibberellin > biosynthesis

Genes assigned to this bin (2):
- Pahal.3G138000
- Pahal.5G495600
